alpha-Linolenic acid metabolism - Methyloprofundus sp. INp10_methR40d
KEGG pathway mein00592
Organism: Methyloprofundus sp. INp10_methR40d (Prokaryotes > Bacteria > other Gammaproteobacteria > Methyloprofundus)
Projected from a reference pathway through KEGG orthologs, so not all of it need apply to this organism.
Class: Metabolism > Lipid metabolism

Reactions
3-Oxo-OPC8-CoA => OPC6-CoA. OPC6-CoA + Acetyl-CoA <=> CoA + 3-Oxo-OPC8-CoA (R07891, EC 2.3.1.16). Catalysed by acetyl-CoA acyltransferase: methR_P0207.
3-Oxo-OPC6-CoA => OPC4-CoA. OPC4-CoA + Acetyl-CoA <=> CoA + 3-Oxo-OPC6-CoA (R07895, EC 2.3.1.16). Catalysed by acetyl-CoA acyltransferase: methR_P0207.
3-Oxo-OPC4-CoA => (+)-7-Isojasmonic acid CoA. (+)-7-Isojasmonic acid CoA + Acetyl-CoA <=> CoA + 3-Oxo-OPC4-CoA (R07899, EC 2.3.1.16). Catalysed by acetyl-CoA acyltransferase: methR_P0207.
